Organism: Lotus japonicus
Source: MapMan bin assignment (PLAZA 5.0)

Genes assigned to this bin (2):
- LjContig00564g0007413
- Lj6g0018672

MapMan bin: Protein biosynthesis > mRNA quality control > NMD Nonsense-Mediated Decay > effector protein (SMG7)
Identifier: 17.3.2.6
Parent bin: Protein biosynthesis > mRNA quality control > NMD Nonsense-Mediated Decay
